# beta-Lactam resistance - Streptococcus pasteurianus
KEGG pathway stb01501
Organism: Streptococcus pasteurianus (Prokaryotes > Bacteria > Bacilli > Streptococcus)
Projected from a reference pathway through KEGG orthologs, so not all of it need apply to this organism.
Class: Human Diseases > Drug resistance: antimicrobial

Interactions and regulation (reference wiring, genes placed by orthology):
SGPB_0014 [ampC] inhibits beta-Lactam antibiotics.
beta-Lactam antibiotics inhibits mrcA, pbp1B, pbp2A, pbp2B and ftsI.
beta-Lactam antibiotics indirectly activates SGPB_0276 [oppA] group (SGPB_0276 [oppA], SGPB_1328 [oppA], SGPB_0277 [oppB], SGPB_0278 [oppC], SGPB_0279 [oppD], SGPB_0280 [oppF]).
SGPB_0276 [oppA] group indirectly activates nagZ.1/nagZ.2.

Genes:
nagZ.1 (SGPB_0953): beta-N-acetylhexosaminidase [K01207; EC 3.2.1.52]
nagZ.2 (SGPB_0954): beta-N-acetylhexosaminidase [K01207; EC 3.2.1.52]
SGPB_0014: beta-lactamase [K01467; EC 3.5.2.6]
SGPB_0276: peptide/nickel transport system substrate-binding protein [K15580]
SGPB_1328: peptide/nickel transport system substrate-binding protein [K15580]
SGPB_0277: peptide/nickel transport system permease protein [K15581]
SGPB_0278: peptide/nickel transport system permease protein [K15582]
SGPB_0279: peptide/nickel transport system ATP-binding protein [K15583]
SGPB_0280: peptide/nickel transport system ATP-binding protein [K10823]
mrcA (SGPB_0380): penicillin binding protein 1A [K05366; EC 2.4.99.28, 3.4.16.4]
pbp1B (SGPB_0082): penicillin binding protein 1B [K03693]
pbp2A (SGPB_0124): penicillin-binding protein 2A [K12555; EC 2.4.99.28, 3.4.16.4]
pbp2B (SGPB_0523): penicillin-binding protein 2B [K00687]
ftsI (SGPB_0368): penicillin-binding protein 3/cell division protein [K12556]
